RNA biosynthesis > DNA-dependent RNA polymerase complexes > RNA polymerase IV complex > subunit NRPD1
Beta vulgaris subsp. vulgaris, MapMan bin assignment (MapMan store resource 534)

Identifier: 15.1.4.1
Parent bin: RNA biosynthesis > DNA-dependent RNA polymerase complexes > RNA polymerase IV complex

Genes assigned to this bin (1):
- bv5_101150_qmjs
